Transport, Outer Membrane in Rhizobium etli CFN 42
Subsystem of EMBL GEMs Rhizobium etli CFN 42, a genome-scale metabolic model of Rhizobium etli CFN 42. It holds 25 reactions and 3 genes.
The model file names no subsystems; reactions are grouped by the subsystem or pathway that their identifiers have in BiGG, VMH, KEGG or MetaCyc, so a group may be only a fragment of its pathway.

reaction | equation | compartment | EC | gene rule | PMID
3-methylbutanoic acid transport via diffusion (extracellular to periplasm) | 3-Methylbutanoic acid [extracellular space] <-> 3-Methylbutanoic acid [periplasm] | several | - | WP_011426055.1 | -
3OXOADPt LPAREN ex RPAREN | 3-Oxoadipate [extracellular space] <-> 3-Oxoadipate [periplasm] | several | - | - | -
4-hydroxybenzaldehyde transport via diffusion (extracellular to periplasm) | 4-Hydroxybenzaldehyde [extracellular space] <-> 4-Hydroxybenzaldehyde [periplasm] | several | - | WP_011426055.1 | -
4-Hydroxybenzoate transport (extracellular) | 4-Hydroxybenzoate [extracellular space] <-> 4-Hydroxybenzoate [periplasm] | several | - | WP_011426055.1 | -
Arsenate transporter (extracellular to periplasm) | Arsenate [extracellular space] <-> Arsenate [periplasm] | several | - | WP_011426055.1 | -
Butanol transport via diffusion (extracellular to periplasm) | Butanol [extracellular space] <-> Butanol [periplasm] | several | - | WP_011426055.1 | -
Benzyl alcohol transport via diffusion (extraorganism to periplasm) | Benzyl alcohol [periplasm] <-> Benzyl alcohol [extracellular space] | several | - | WP_011426055.1 | -
Benzoate transport via diffusion (extracellular to periplasm) | Benzoate [extracellular space] <-> Benzoate [periplasm] | several | - | WP_011426055.1 | -
Cromate transport via diffusion (extracellular to periplasm) | Chromate [extracellular space] <-> Chromate [periplasm] | several | - | WP_011426055.1 | -
Fatty acid (dodecanoate) transport via facilitated irreversible diffusion (extracellular to periplasm) | Dodecanoate (n-C12:0) [extracellular space] -> Dodecanoate (n-C12:0) [periplasm] | several | - | WP_011425102.1 | -
Guanine transport via diffusion (extracellular to periplasm) | Guanine [extracellular space] <-> Guanine [periplasm] | several | - | WP_011426055.1 | -
Hexadecanoate transport via facilitated irreversible diffusion (extracellular to periplasm) | Hexadecanoate (n-C16:0) [extracellular space] -> Hexadecanoate (n-C16:0) [periplasm] | several | - | WP_011425102.1 | -
Hexadecenoate transport via facilitated irreversible diffusion (extracellular to periplasm) | Hexadecenoate (n-C16:1) [extracellular space] -> Hexadecenoate (n-C16:1) [periplasm] | several | - | WP_011425102.1 | -
4-hydroxyphenylacetate transport via diffusion (extracellular to periplasm) | 4-Hydroxyphenylacetate [extracellular space] <-> 4-Hydroxyphenylacetate [periplasm] | several | - | WP_011425022.1 | -
Isobutyrate transport via diffusion (extracellular to periplasm) | Isobutyrate [extracellular space] <-> Isobutyrate [periplasm] | several | - | WP_011426055.1 | -
KDO(2)-lipid IV A transport via vector (periplasm to extracellular) | KDO(2)-lipid IV(A) [periplasm] -> KDO(2)-lipid IV(A) [extracellular space] | several | - | - | -
Octadecanoate transport via facilitated irreversible diffusion (extracellular to periplasm) | Octadecanoate (n-C18:0) [extracellular space] -> Octadecanoate (n-C18:0) [periplasm] | several | - | WP_011425102.1 | -
Octadecenoate (n-C18:1) transport via facilitated irreversible diffusion (extracellular to periplasm) | Octadecenoate (n-C18:1) [extracellular space] -> Octadecenoate (n-C18:1) [periplasm] | several | - | WP_011425102.1 | -
Oxalate:Formate antiporter (extracellular to periplasm) | Oxalate [extracellular space] <-> Oxalate [periplasm] | several | - | WP_011426055.1 | -
Salmochelin S4 Fe III transport via ton system extracellular | H+ [periplasm] + Salmochelin-S4-Fe-III [extracellular space] -> H+ [cytosol] + Salmochelin-S4-Fe-III [periplasm] | several | - | - | -
Toluene  outer membrane porin transport | Toluene [extracellular space] <-> Toluene [periplasm] | several | - | WP_011426055.1 | -
Tetradecanoate transport via facilitated irreversible diffusion (extracellular to periplasm) | Tetradecanoate (n-C14:0) [extracellular space] -> Tetradecanoate (n-C14:0) [periplasm] | several | - | WP_011425102.1 | -
Tetradecenoate transport via facilitated irreversible diffusion (extracellular to periplasm) | Tetradecenoate (n-C14:1) [extracellular space] -> Tetradecenoate (n-C14:1) [periplasm] | several | - | WP_011425102.1 | -
Uridine transport via diffusion (extracellular to periplasm) | Uridine [extracellular space] <-> Uridine [periplasm] | several | - | - | -
Vanillate transport via diffusion  extracellular to periplasm | Vanillate [extracellular space] <-> Vanillate [periplasm] | several | - | - | -